Organism: Bradyrhizobium stylosanthis. Proteins placed by automatic annotation (unreviewed entries).

Other members. Genes: acpP (FBZ96_102638, A0A560E4G4)

Pathway: KDO(2)-lipid A biosynthesis (glycolipid biosynthesis) in Bradyrhizobium stylosanthis.
